One subsystem of KBase model GCF_000317635.1, a genome-scale metabolic model of Halothece sp. PCC 7418: 3 reactions and 5 genes.
The model file names no subsystems; reactions are grouped by the subsystem or pathway that their identifiers have in BiGG, VMH, KEGG or MetaCyc, so a group may be only a fragment of its pathway.

1. ATP:D-fructose-6-phosphate 1-phosphotransferase, EC 2.7.1.11
   ATP + D-fructose-6-phosphate <-> ADP + H+ + D-fructose-1,6-bisphosphate  (cytosol)
   Genes: PCC7418_RS02845

2. D-Fructose-1,6-bisphosphate 1-phosphohydrolase, EC 3.1.3.11
   H2O + D-fructose-1,6-bisphosphate -> Phosphate + D-fructose-6-phosphate  (cytosol)
   Genes: PCC7418_RS03680 or PCC7418_RS10725

3. D-fructose-1,6-bisphosphate D-glyceraldehyde-3-phosphate-lyase (glycerone-phosphate-forming), EC 4.1.2.13
   D-fructose-1,6-bisphosphate <-> Glycerone-phosphate + Glyceraldehyde3-phosphate  (cytosol)
   Genes: PCC7418_RS14055 or PCC7418_RS14050

Genes: PCC7418_RS02845, PCC7418_RS03680, PCC7418_RS10725, PCC7418_RS14055, PCC7418_RS14050

Subsystem: Methane metabolism